One subsystem of EMBL GEMs Methylibium petroleiphilum PM1, a genome-scale metabolic model of Methylibium petroleiphilum PM1: 6 reactions and 2 genes.
The model file names no subsystems; reactions are grouped by the subsystem or pathway that their identifiers have in BiGG, VMH, KEGG or MetaCyc, so a group may be only a fragment of its pathway.

reaction | equation | compartment | EC | gene rule | PMID
Acetyl CoA C acyltransferase  decanoyl CoA | Acetyl-CoA + Decanoyl CoA <=> 3-Oxododecanoyl-CoA + CoA | cytosol | 2.3.1.16 | WP_011828016.1 | -
Acetyl CoA C acyltransferase  dodecanoyl CoA | Acetyl-CoA + Dodecanoyl CoA n C120CoA <=> 3-Oxotetradecanoyl-CoA + CoA | cytosol | - | WP_011828016.1 | -
Acyl CoA dehydrogenase  2 methylbutnoyl CoA | O2 + 2 2-Methylbutanoyl-CoA => 2 H2O + 2 Trans-2-Methylbut-2-enoyl-CoA | cytosol | 1.3.99.2 | - | -
Acyl CoA dehydrogenase  decanoyl CoA | NAD+ + Decanoyl CoA <=> Trans-Dec-2-enoyl-CoA + H+ + NADH | cytosol | 1.1.1, 1.3.99.3 | - | -
Acyl CoA dehydrogenase  dodecanoyl CoA | NAD+ + Dodecanoyl CoA n C120CoA <=> H+ + NADH + Trans Dodec 2 enoyl CoA | cytosol | - | - | -
3 hydroxyacyl CoA dehydrogenase | NAD+ + 3-Hydroxy-2-methylpropanoate => H+ + NADH + S Methylmalonate semialdehyde | cytosol | - | WP_011828017.1 | -

Subsystem: Lipids